KBase model GCF_001262075.1: Cofactor and Prosthetic Group Biosynthesis
Organism: Ottowia sp. oral taxon 894
5 reactions and 5 genes.
The model file names no subsystems; reactions are grouped by the subsystem or pathway that their identifiers have in BiGG, VMH, KEGG or MetaCyc, so a group may be only a fragment of its pathway.

1. Biotin synthase, EC 2.8.1.6
   S-Adenosyl-L-methionine + S + Dethiobiotin -> L-Methionine + H+ + BIOT + 5'-Deoxyadenosine  (cytosol)
   Genes: ADJ79_RS10560

2. 2C-methyl-D-erythritol 2,4 cyclodiphosphate dehydratase
   NADH + H+ + 2-C-methyl-D-erythritol2-4-cyclodiphosphate -> H2O + NAD + 1-Hydroxy-2-methyl-2-butenyl 4-diphosphate  (cytosol)
   Genes: ADJ79_RS04445

3. thiazole phosphate synthesis
   ATP + L-Tyrosine + L-Cysteine + 1-deoxy-D-xylulose5-phosphate -> H2O + CO2 + PPi + AMP + L-Alanine + 2 H+ + 4-Methyl-5--2-phosphoethyl-thiazole + 4-Hydroxy-benzylalcohol  (cytosol)
   Genes: ADJ79_RS01945 and ADJ79_RS00360

4. Cobalt-precorrin-2 C(20)-methyltransferase, EC 2.1.1.151
   S-Adenosyl-L-methionine + 2 H+ + Cobalt-precorrin 2 <-> S-Adenosyl-homocysteine + Cobalt-precorrin 3  (cytosol)
   Genes: ADJ79_RS09760

5. S-adenosylmethione:2-demethylmenaquinone methyltransferase
   S-Adenosyl-L-methionine + 2-Demethylmenaquinone 8 -> S-Adenosyl-homocysteine + H+ + Menaquinone 8  (cytosol)